Aromatic Compound degradation in Pseudorhizobium pelagicum R1 200B4
Subsystem of EMBL GEMs Pseudorhizobium pelagicum R1 200B4, a genome-scale metabolic model of Pseudorhizobium pelagicum R1 200B4. It holds 8 reactions and 7 genes.
The model file names no subsystems; reactions are grouped by the subsystem or pathway that their identifiers have in BiGG, VMH, KEGG or MetaCyc, so a group may be only a fragment of its pathway.

reaction | equation | compartment | EC | gene rule | PMID
BSCT: Benzoylsuccinyl-CoA thiolase | CoA + 4 H+ + O-Succinylbenzoyl-CoA <-> Succinyl-CoA + Benzoyl-CoA | cytosol | - | - | -
SUCBZT1: Succinyl:benzoate CoA transferase | 4 H+ + Succinyl-CoA + Benzoate <-> Succinate + Benzoyl-CoA | cytosol | - | - | -
BZALDH: Benzyl alcohol dehydrogenase | NAD+ + Benzyl alcohol <-> H+ + NADH + Benzaldehyde | cytosol | 1.1.1.90 | WP_081858664.1 | -
BZDH: Benzaldehyde dehydrogenase | H2O + NAD+ + Benzaldehyde -> 2 H+ + NADH + Benzoate | cytosol | 1.2.1.29 | WP_037167085.1 | -
BCOALIG: Benzoate CoA ligase | ATP + CoA + 4 H+ + Benzoate -> AMP + Diphosphate + Benzoyl-CoA | cytosol | 6.2.1.25 | WP_037163969.1 | -
VNDH_2: VNDH 2 | H2O + NAD+ + 4-Hydroxybenzaldehyde -> 4-Hydroxybenzoate + 2 H+ + NADH | cytosol | 1.2.1.64 | WP_037167085.1 or WP_037168403.1 | -
BCOALIG2: 4-hydroxybenzoate--coenzyme A ligase | 4-Hydroxybenzoate + ATP + CoA -> AMP + Diphosphate + 4 hydroxybenoyl CoA | cytosol | 6.2.1.27 | WP_037163969.1 | -
4HBZR: 4-hydroxybenzoylCoA reducatse | 6 H+ + 4 hydroxybenoyl CoA + Ferredoxin (reduced form 4:2) -> H2O + Benzoyl-CoA + Ferredoxin (oxidized form 4:2) | cytosol | - | WP_037162428.1 and WP_037164889.1 and WP_037166858.1 | -

Genes: WP_037162428.1, WP_037164889.1, WP_037166858.1, WP_037163969.1, WP_081858664.1, WP_037167085.1, WP_037168403.1